Organism: Amborella trichopoda. Proteins placed by automatic annotation (unreviewed entries).

Sub-pathway: 4-methyl-5-(2-phosphoethyl)-thiazole from 5-(2-hydroxyethyl)-4-methylthiazole
Step 1 of 1: hydroxyethylthiazole kinase (EC 2.7.1.50). Genes: AMTR_s00039p00066180 (U5CRA6)
  5-(2-hydroxyethyl)-4-methylthiazole + ATP = 4-methyl-5-(2-phosphooxyethyl)-thiazole + ADP + H(+) [RHEA:24212]

Sub-pathway: thiamine diphosphate from thiamine
Step 1 of 1: thiamine diphosphokinase (EC 2.7.6.2). Genes: AMTR_s00003p00253170 (W1P8S0)
  thiamine + ATP = thiamine diphosphate + AMP + H(+) [RHEA:11576]

Sub-pathway: thiamine phosphate from 4-amino-2-methyl-5-diphosphomethylpyrimidine and 4-methyl-5-(2-phosphoethyl)-thiazole
Step 1 of 1: thiamine phosphate synthase (EC 2.5.1.3); hydroxymethylpyrimidine kinase (EC 2.7.1.49). Genes: AMTR_s00071p00121710 (U5DCJ2)
  4-methyl-5-(2-phosphooxyethyl)-thiazole + 4-amino-2-methyl-5-(diphosphooxymethyl)pyrimidine + H(+) = thiamine phosphate + diphosphate [RHEA:22328]
  2-[(2R,5Z)-2-carboxy-4-methylthiazol-5(2H)-ylidene]ethyl phosphate + 4-amino-2-methyl-5-(diphosphooxymethyl)pyrimidine + 2 H(+) = thiamine phosphate + CO2 + diphosphate [RHEA:47844]
  2-(2-carboxy-4-methylthiazol-5-yl)ethyl phosphate + 4-amino-2-methyl-5-(diphosphooxymethyl)pyrimidine + 2 H(+) = thiamine phosphate + CO2 + diphosphate [RHEA:47848]
  4-amino-5-hydroxymethyl-2-methylpyrimidine + ATP = 4-amino-2-methyl-5-(phosphooxymethyl)pyrimidine + ADP + H(+) [RHEA:23096]

Pathway: thiamine diphosphate biosynthesis (cofactor biosynthesis) in Amborella trichopoda.
